Organism: Corynebacterium imitans. Proteins placed by automatic annotation (unreviewed entries).

Sub-pathway: N(2)-acetyl-L-ornithine from L-glutamate
Step 1 of 4: amino-acid N-acetyltransferase (EC 2.3.1.1); glutamate N-acetyltransferase (EC 2.3.1.35). Genes: argJ (CIMIT_05935, A0A076NP01)
  L-glutamate + acetyl-CoA = N-acetyl-L-glutamate + CoA + H(+) [RHEA:24292]
  N(2)-acetyl-L-ornithine + L-glutamate = N-acetyl-L-glutamate + L-ornithine [RHEA:15349]
Step 2 of 4: acetylglutamate kinase (EC 2.7.2.8). Genes: argB (CIMIT_05940, A0A076NMT2)
  N-acetyl-L-glutamate + ATP = N-acetyl-L-glutamyl 5-phosphate + ADP [RHEA:14629]
Step 3 of 4: N-acetyl-gamma-glutamyl-phosphate reductase (EC 1.2.1.38). Genes: argC (CIMIT_05930, A0A076NGB9)
  N-acetyl-L-glutamate 5-semialdehyde + phosphate + NADP(+) = N-acetyl-L-glutamyl 5-phosphate + NADPH + H(+) [RHEA:21588]

Sub-pathway: carbamoyl phosphate from bicarbonate
Step 1 of 1: carbamoyl-phosphate synthase (glutamine-hydrolyzing) (EC 6.3.5.5). Genes: carA (CIMIT_06800, A0A076NPI1)
  hydrogencarbonate + L-glutamine + 2 ATP + H2O = carbamoyl phosphate + L-glutamate + 2 ADP + phosphate + 2 H(+) [RHEA:18633]
  L-glutamine + H2O = L-glutamate + NH4(+) [RHEA:15889]
Step 1 of 1: carbamoyl-phosphate synthase (glutamine-hydrolyzing) (EC 6.3.5.5); carbamoyl-phosphate synthase (ammonia) (EC 6.3.4.16). Genes: carB (CIMIT_06795, A0A076NGR4)
  hydrogencarbonate + L-glutamine + 2 ATP + H2O = carbamoyl phosphate + L-glutamate + 2 ADP + phosphate + 2 H(+) [RHEA:18633]
  hydrogencarbonate + NH4(+) + 2 ATP = carbamoyl phosphate + 2 ADP + phosphate + 2 H(+) [RHEA:18029]

Sub-pathway: L-arginine from L-ornithine and carbamoyl phosphate
Step 2 of 3: argininosuccinate synthase (EC 6.3.4.5). Genes: argG (CIMIT_05960, A0A076NGC4)
  L-citrulline + L-aspartate + ATP = 2-(N(omega)-L-arginino)succinate + AMP + diphosphate + H(+) [RHEA:10932]
Step 3 of 3: argininosuccinate lyase (EC 4.3.2.1). Genes: argH (CIMIT_05965, A0A076NP08)
  2-(N(omega)-L-arginino)succinate = fumarate + L-arginine [RHEA:24020]

Not placed at a step:
Other members. Genes: argR (CIMIT_05955, A0A076NJ84)

Pathway: L-arginine biosynthesis (amino-acid biosynthesis) in Corynebacterium imitans.
